Nucleotide Salvage Pathway in Aquisalimonas asiatica CGMCC 1 6291
Subsystem of EMBL GEMs Aquisalimonas asiatica CGMCC 1 6291, a genome-scale metabolic model of Aquisalimonas asiatica CGMCC 1 6291. It holds 82 reactions and 64 genes.
The model file names no subsystems; reactions are grouped by the subsystem or pathway that their identifiers have in BiGG, VMH, KEGG or MetaCyc, so a group may be only a fragment of its pathway.

- AMP + ATP ⇌ 2 ADP in the cytosol. Adenylate kinase (EC 2.7.4.3), encoded by WP_091638921.1.
- ATP → CAMP + Diphosphate in the cytosol. Adenylate cyclase (EC 4.6.1.1), encoded by WP_091645658.1.
- CAMP + H2O → AMP + H+ in the cytosol. 3',5'-cyclic-nucleotide phosphodiesterase (EC 3.1.4.53), encoded by WP_091639380.1.
- ADPribose + H2O → AMP + 2 H+ + Alpha-D-Ribose 5-phosphate in the cytosol. ADPribose diphosphatase (EC 3.6.1.13), encoded by WP_091639638.1 or WP_091641256.1 or WP_091645547.1 or WP_091646246.1.
- AMP + H2O → Adenine + Alpha-D-Ribose 5-phosphate in the cytosol. AMP nucleosidase (EC 3.2.2.4), encoded by WP_091641531.1.
- Adenine + 5-Phospho-alpha-D-ribose 1-diphosphate → AMP + Diphosphate in the cytosol. Adenine phosphoribosyltransferase (EC 2.4.2.8), encoded by WP_091644171.1.
- 2 ATP + H+ → P1,P4-Bis(5'-adenosyl) tetraphosphate + Diphosphate in the cytosol. Ap4A synthetase (EC 2.7.7), encoded by WP_091639594.1.
- P1,P4-Bis(5'-adenosyl) tetraphosphate + H2O → 2 ADP + 2 H+ in the cytosol. Ap4A hydrolase (EC 3.6.1.41), encoded by WP_091645949.1.
- ATP + H+ + H2O → ITP + Ammonium in the cytosol. ATP amine hydrolysis (spontaneous) (EC 3.5.4.18), spontaneous (no gene).
- AMP + ITP ⇌ ADP + IDP in the cytosol. Adentylate kinase (ITP), no gene assigned.
- H2O + ITP → H+ + IDP + Phosphate in the cytosol. Nucleoside-triphosphatase (ITP) (EC 3.6.1.5), encoded by WP_091639950.1 or WP_091645786.1.
- H2O + ITP → H+ + IMP + Diphosphate in the cytosol. Nucleoside triphosphate pyrophosphorylase (itp) (EC 3.6.1.8), encoded by WP_091643415.1.
- H2O + IMP → Inosine + Phosphate in the cytosol. 5'-nucleotidase (IMP) (EC 3.1.3.5), encoded by WP_091639788.1.
- ATP + Inosine → ADP + H+ + IMP in the cytosol. Insosine kinase (EC 2.7.1.73), no gene assigned.
- Cytosine + H+ + H2O → Ammonium + Uracil in the cytosol. Cytosine deaminase (EC 3.5.4.1), encoded by WP_091638939.1 or WP_091644237.1.
- 5-Phospho-alpha-D-ribose 1-diphosphate + Uracil → Diphosphate + UMP in the cytosol. Uracil phosphoribosyltransferase (EC 2.4.2.9), encoded by WP_091642202.1 or WP_091643896.1.
- H2O + UMP → Phosphate + Uridine in the cytosol. 5'-nucleotidase (UMP) (EC 3.1.3.5), encoded by WP_091639788.1.
- ATP + Uridine → ADP + H+ + UMP in the cytosol. Uridine kinase  ATPUridine (EC 2.7.1.48), no gene assigned.
- ATP + UMP ⇌ ADP + UDP in the cytosol. UMP kinase (EC 2.7.4.4), encoded by WP_091639823.1 or WP_091640860.1.
- ATP + CMP ⇌ ADP + CDP in the cytosol. Cytidylate kinase (CMP) (EC 2.7.4.25), encoded by WP_091640860.1.
- ATP + CDP ⇌ ADP + CTP in the cytosol. Nucleoside-diphosphate kinase (ATP:CDP) (EC 2.7.4.6), encoded by WP_091638908.1.
- CTP + H2O → CDP + H+ + Phosphate in the cytosol. Nucleoside-triphosphatase (CTP) (EC 3.6.1.5), encoded by WP_091639950.1.
- CDP + Reduced thioredoxin → DCDP + H2O + Oxidized thioredoxin in the cytosol. Ribonucleoside-diphosphate reductase (CDP) (EC 1.17.4.1), encoded by WP_091638968.1 or WP_091645379.1 or (WP_091639311.1 and WP_091639313.1).
- ATP + DCMP ⇌ ADP + DCDP in the cytosol. Cytidylate kinase (dCMP) (EC 2.7.4.25), encoded by WP_091640860.1.
- ATP + DCDP ⇌ ADP + DCTP in the cytosol. Nucleoside-diphosphate kinase (ATP:dCDP) (EC 2.7.4.6), encoded by WP_091638908.1.
- DCTP + H+ + H2O → DUTP + Ammonium in the cytosol. DCTP deaminase (EC 3.5.4.13), encoded by WP_091640622.1.
- DUTP + H2O → DUMP + H+ + Diphosphate in the cytosol. DUTP diphosphatase (EC 3.6.1.23), encoded by WP_091646014.1.
- DUMP + H2O → Deoxyuridine + Phosphate in the cytosol. 5'-nucleotidase (dUMP) (EC 3.1.3.89), encoded by WP_091639788.1.
- ATP + Deoxyuridine → ADP + DUMP + H+ in the cytosol. Deoxyuridine kinase (ATP:Deoxyuridine) (EC 2.7.1.21), no gene assigned.
- DUMP + 5,10-Methylenetetrahydrofolate → 7,8-Dihydrofolate + DTMP in the cytosol. Thymidylate synthase (EC 2.1.1.45), encoded by WP_091639468.1 or WP_091643974.1.
- ATP + DTMP ⇌ ADP + DTDP in the cytosol. DTMP kinase (EC 2.7.4.9), encoded by WP_091639669.1.
- ATP + DTDP ⇌ ADP + DTTP in the cytosol. Nucleoside-diphosphate kinase (ATP:dTDP) (EC 2.7.4.6), encoded by WP_091638908.1.
- DTTP + H2O → DTMP + H+ + Diphosphate in the cytosol. Nucleoside triphosphate pyrophosphorylase (dttp) (EC 3.6.1.19), encoded by WP_091640379.1.
- DTMP + H2O → Phosphate + Thymidine in the cytosol. 5'-nucleotidase (dTMP) (EC 3.1.3.89), encoded by WP_091639788.1.
- ATP + Thymidine → ADP + DTMP + H+ in the cytosol. Thymidine kinase (ATP:thymidine) (EC 2.7.1.21), no gene assigned.
- ATP + DUMP ⇌ ADP + DUDP in the cytosol. Uridylate kinase (dUMP) (EC 2.7.4.9), encoded by WP_091639823.1.
- ATP + DUDP ⇌ ADP + DUTP in the cytosol. Nucleoside-diphosphate kinase (ATP:dUDP) (EC 2.7.4.6), encoded by WP_091638908.1.
- DCTP + H2O → DCMP + H+ + Diphosphate in the cytosol. Nucleoside triphosphate pyrophosphorylase (dctp) (EC 3.6.1.65), encoded by WP_091640379.1.
- DCMP + H2O → Deoxycytidine + Phosphate in the cytosol. 5'-nucleotidase (dCMP) (EC 3.1.3.89), encoded by WP_091639788.1.
- CTP + H2O → CMP + H+ + Diphosphate in the cytosol. Nucleoside triphosphate pyrophosphorylase (ctp) (EC 3.6.1.8), encoded by WP_091640379.1.
- 2 GTP → 2 Diphosphate + Cyclic diguanosine monophosphate in the cytosol. Diguanylate cyclase, encoded by WP_091639348.1 or WP_091639958.1 or WP_091640123.1 or WP_091640127.1 or WP_091641580.1 or WP_091641583.1 or WP_091642060.1 or WP_091642108.1 or WP_091642147.1 or WP_091642175.1 or WP_091643593.1 or WP_091643678.1 or WP_091643705.1 or WP_091645088.1 or WP_091645713.1 or WP_091645783.1.
- GTP + H+ + H2O → Ammonium + XTP in the cytosol. GTP amine hydrolysis (spontaneous), spontaneous (no gene).
- H2O + XTP → H+ + Diphosphate + Xanthosine 5'-phosphate in the cytosol. Nucleoside triphosphate pyrophosphorylase (xtp) (EC 3.6.1.66), encoded by WP_091643415.1.
- H2O + Xanthosine 5'-phosphate → Phosphate + Xanthosine in the cytosol. 5'-nucleotidase (XMP) (EC 3.1.3.5), encoded by WP_091639788.1.
- H2O + 5-Phosphoguanylyl(3->5)guanosine → 2 GMP + H+ in the cytosol. Linear diguanylate phosphodiesterase, no gene assigned.
- ATP + GMP ⇌ ADP + GDP in the cytosol. Guanylate kinase (GMP:ATP) (EC 2.7.4.8), encoded by WP_091643425.1.
- GMP + H2O → Guanosine + Phosphate in the cytosol. 5'-nucleotidase (GMP) (EC 3.1.3.5), encoded by WP_091639788.1.
- ATP + Guanosine → ADP + GMP + H+ in the cytosol. Guanosine kinase (EC 2.7.1.73), no gene assigned.
- ATP + GDP ⇌ ADP + GTP in the cytosol. Nucleoside-diphosphate kinase (ATP:GDP) (EC 2.7.4.6), encoded by WP_091638908.1.
- ATP + UDP ⇌ ADP + UTP in the cytosol. Nucleoside-diphosphate kinase (ATP:UDP) (EC 2.7.4.6), encoded by WP_091638908.1.
- H2O + UTP → H+ + Diphosphate + UMP in the cytosol. Nucleoside triphosphate pyrophosphorylase (utp) (EC 3.6.1.8), encoded by WP_091640379.1.
- ATP + H+ + Nicotinate D-ribonucleotide ⇌ Deamino-NAD+ + Diphosphate in the cytosol. Nicotinate-nucleotide adenylyltransferase (EC 2.7.7.18), encoded by WP_091641970.1.
- DIMP + H2O → Deoxyinosine + Phosphate in the cytosol. 5'-nucleotidase (dIMP), encoded by WP_091639788.1.
- Deoxyinosine + Phosphate ⇌ 2-Deoxy-D-ribose 1-phosphate + Hypoxanthine in the cytosol. Purine-nucleoside phosphorylase (Deoxyinosine) (EC 2.4.2.4), no gene assigned.
- Deoxyguanosine + Phosphate ⇌ 2-Deoxy-D-ribose 1-phosphate + Guanine in the cytosol. Purine-nucleoside phosphorylase (Deoxyguanosine) (EC 2.4.2.4), no gene assigned.
- Guanine + H+ + H2O → Ammonium + Xanthine in the cytosol. Guanine deaminase (EC 3.5.4.3), encoded by WP_091640490.1 or WP_091642494.1.
- H2O + NAD+ + Xanthine → H+ + NADH + Urate in the cytosol. Xanthine dehydrogenase (EC 1.17.1.4), encoded by WP_091642518.1 or WP_091642673.1 or (WP_091642496.1 and WP_091642498.1).
- 5-Phospho-alpha-D-ribose 1-diphosphate + Xanthine → Diphosphate + Xanthosine 5'-phosphate in the cytosol. Xanthine phosphoribosyltransferase (EC 2.4.2.8), encoded by WP_091640350.1.
- Guanine + 5-Phospho-alpha-D-ribose 1-diphosphate → GMP + Diphosphate in the cytosol. Guanine phosphoribosyltransferase (EC 2.4.2.8), encoded by WP_091639460.1 or WP_091640350.1 or WP_091644171.1.
- H2O + Hypoxanthine + NAD+ → H+ + NADH + Xanthine in the cytosol. Hypoxanthine dehydrogenase (EC 1.17.1.4), encoded by WP_091642518.1 or WP_091642673.1 or (WP_091642496.1 and WP_091642498.1).
- Hypoxanthine + 5-Phospho-alpha-D-ribose 1-diphosphate → IMP + Diphosphate in the cytosol. Hypoxanthine phosphoribosyltransferase (Hypoxanthine) (EC 2.4.2.8), encoded by WP_091639460.1 or WP_091640350.1.
- CMP + H2O → Cytidine + Phosphate in the cytosol. 5'-nucleotidase (CMP) (EC 3.1.3.91), encoded by WP_091639788.1 or WP_091641160.1.
- ATP + Cytidine → ADP + CMP + H+ in the cytosol. ATP:cytidine 5'-phosphotransferase (EC 2.7.1.48), no gene assigned.
- AMP + H2O → Adenosine + Phosphate in the cytosol. 5'-nucleotidase (AMP) (EC 3.1.3.5), encoded by WP_091639788.1 or WP_091641160.1.
- Adenosine + H+ + H2O → Inosine + Ammonium in the cytosol. Adenosine deaminase (EC 3.5.4.4), encoded by WP_091645745.1.
- Adenosine + ATP → ADP + AMP + H+ in the cytosol. Adenosine kinase (EC 2.7.1.74), encoded by WP_091646141.1.
- GTP + H2O → GDP + H+ + Phosphate in the cytosol. Nucleoside-triphosphatase (GTP) (EC 3.6.5.6), encoded by WP_091639950.1.
- GTP + H2O → GMP + H+ + Diphosphate in the cytosol. Nucleoside triphosphate pyrophosphorylase (gtp) (EC 3.6.1.8), encoded by WP_091640379.1 or WP_091641565.1.
- ATP + H2O → AMP + H+ + Diphosphate in the cytosol. Nucleoside triphosphate pyrophosphorylase (atp) (EC 3.6.1.8), encoded by WP_091640379.1.
- ADP + Reduced thioredoxin → DADP + H2O + Oxidized thioredoxin in the cytosol. Ribonucleoside-diphosphate reductase (ADP) (EC 1.17.4.1), encoded by WP_091638968.1 or WP_091645379.1 or (WP_091639311.1 and WP_091639313.1).
- ATP + DAMP ⇌ ADP + DADP in the cytosol. Deoxyadenylate kinase (EC 2.7.4.3), encoded by WP_091638921.1 or WP_091645789.1.
- ATP + DADP ⇌ ADP + DATP in the cytosol. Nucleoside-diphosphate kinase (ATP:dADP) (EC 2.7.4.6), encoded by WP_091638908.1.
- DATP + H2O → DAMP + H+ + Diphosphate in the cytosol. Nucleoside triphosphate pyrophosphorylase (datp) (EC 3.6.1.19), encoded by WP_091640379.1.
- DAMP + H2O → Deoxyadenosine + Phosphate in the cytosol. 5'-nucleotidase (dAMP) (EC 3.1.3.89), encoded by WP_091639788.1.
- Deoxyadenosine + H+ + H2O → Deoxyinosine + Ammonium in the cytosol. Deoxyadenosine deaminase (EC 3.5.4.4), encoded by WP_091645745.1.
- GDP + Reduced thioredoxin → DGDP + H2O + Oxidized thioredoxin in the cytosol. Ribonucleoside-diphosphate reductase (GDP) (EC 1.17.4.1), encoded by WP_091638968.1 or WP_091645379.1 or (WP_091639311.1 and WP_091639313.1).
- ATP + DGMP ⇌ ADP + DGDP in the cytosol. Deoxyguanylate kinase (dGMP:ATP) (EC 2.7.4.8), encoded by WP_091643425.1.
- ATP + DGDP ⇌ ADP + DGTP in the cytosol. Nucleoside-diphosphate kinase (ATP:dGDP) (EC 2.7.4.6), encoded by WP_091638908.1.
- DGTP + H2O → DGMP + H+ + Diphosphate in the cytosol. Nucleoside triphosphate pyrophosphorylase (dgtp) (EC 3.6.1.19), encoded by WP_091640379.1 or WP_091641565.1.
- DGMP + H2O → Deoxyguanosine + Phosphate in the cytosol. 5'-nucleotidase (dGMP) (EC 3.1.3.89), encoded by WP_091639788.1.
- DGTP + H2O → Deoxyguanosine + Inorganic triphosphate in the cytosol. Nucleoside triphosphate tripolyhydrolase (EC 3.1.5.1), encoded by WP_091643360.1.
- Reduced thioredoxin + UDP → DUDP + H2O + Oxidized thioredoxin in the cytosol. Ribonucleoside-diphosphate reductase (UDP) (EC 1.17.4.1), encoded by WP_091638968.1 or WP_091645379.1 or (WP_091639311.1 and WP_091639313.1).

Genes: WP_091645745.1, WP_091638921.1, WP_091645658.1, WP_091646141.1, WP_091639638.1, WP_091641256.1, WP_091645547.1, WP_091646246.1, WP_091644171.1, WP_091641531.1, WP_091645949.1, WP_091639594.1, WP_091638939.1, WP_091644237.1, WP_091640860.1, WP_091645789.1, WP_091640622.1, WP_091643425.1, WP_091639348.1, WP_091639958.1, WP_091640123.1, WP_091640127.1, WP_091641580.1, WP_091641583.1, WP_091642060.1, WP_091642108.1, WP_091642147.1, WP_091642175.1, WP_091643593.1, WP_091643678.1, WP_091643705.1, WP_091645088.1, WP_091645713.1, WP_091645783.1, WP_091639669.1, WP_091646014.1, WP_091640490.1, WP_091642494.1, WP_091639460.1, WP_091640350.1, WP_091642518.1, WP_091642673.1, WP_091642496.1, WP_091642498.1, WP_091638908.1, WP_091641970.1, WP_091639788.1, WP_091641160.1, WP_091639950.1, WP_091645786.1, WP_091640379.1, WP_091641565.1, WP_091643415.1, WP_091643360.1, WP_091639380.1, WP_091638968.1, WP_091645379.1, WP_091639311.1, WP_091639313.1, WP_091639468.1, WP_091643974.1, WP_091639823.1, WP_091642202.1, WP_091643896.1